Organism: Rhizobium lentis. Proteins placed by automatic annotation (unreviewed entries).

Sub-pathway: UDP-alpha-D-glucuronate from UDP-alpha-D-glucose
Step 1 of 1: UDP-glucose 6-dehydrogenase (EC 1.1.1.22). Genes: GGI59_001001 (A0A7W8UL14)
  UDP-alpha-D-glucose + 2 NAD(+) + H2O = UDP-alpha-D-glucuronate + 2 NADH + 3 H(+) [RHEA:23596]

Pathway: UDP-alpha-D-glucuronate biosynthesis (nucleotide-sugar biosynthesis) in Rhizobium lentis.
